Glutathione biosynthesis in Hucho hucho

Class: Sulfur metabolism. Proteins placed by automatic annotation (unreviewed entries).

Sub-pathway: glutathione from L-cysteine and L-glutamate
Step 1 of 2: glutamate--cysteine ligase (EC 6.3.2.2). Genes: ENSHHUG00000036189.1 (A0A4W5P984), ENSHHUG00000045378.1 (A0A4W5QJP9)
  L-cysteine + L-glutamate + ATP = gamma-L-glutamyl-L-cysteine + ADP + phosphate + H(+) [RHEA:13285]
Step 2 of 2: glutathione synthase (EC 6.3.2.3). Genes: ENSHHUG00000047839.1 (A0A4W5R156)
  gamma-L-glutamyl-L-cysteine + glycine + ATP = glutathione + ADP + phosphate + H(+) [RHEA:13557]
  gamma-L-glutamyl-(2S)-2-aminobutanoate + glycine + ATP = ophthalmate + ADP + phosphate + H(+) [RHEA:72075]

Not placed at a step:
Other members. Genes: ENSHHUG00000002032.1 (A0A4W5JTX8), ENSHHUG00000049802.1 (A0A4W5RID6)
